# Benzoate degradation - Streptomyces formicae
KEGG pathway sfk00362
Organism: Streptomyces formicae (Prokaryotes > Bacteria > Actinomycetota > Streptomyces)
Projected from a reference pathway through KEGG orthologs, so not all of it need apply to this organism.
Class: Metabolism > Xenobiotics biodegradation and metabolism

## Reactions
- 2-Oxo-2,3-dihydrofuran-5-acetate => 3-Oxoadipate. 2-Oxo-2,3-dihydrofuran-5-acetate + H2O <=> 3-Oxoadipate (R02991, EC 3.1.1.24). Catalysed by 3-oxoadipate enol-lactonase: KY5_7104; 3-oxoadipate enol-lactonase / 4-carboxymuconolactone decarboxylase: KY5_6653, KY5_7039c.
- Cyclohexane-1-carboxylate => trans-4-Hydroxycyclohexanecarboxylate. Cyclohexane-1-carboxylate + 2 Reduced ferredoxin + Oxygen + 2 H+ <=> trans-4-Hydroxycyclohexanecarboxylate + 2 Oxidized ferredoxin + H2O (R13327, EC 1.14.15.40). Catalysed by 3-phenylpropionate/trans-cinnamate dioxygenase ferredoxin reductase component: KY5_2089c, KY5_2526c, KY5_2586c, KY5_7632c; ferredoxin, 2Fe-2S: KY5_7633c.
- Catechol => 2-Hydroxymuconate semialdehyde. Catechol + Oxygen <=> 2-Hydroxymuconate semialdehyde (R00816, EC 1.13.11.2). Catalysed by catechol 2,3-dioxygenase: KY5_7348c.
- 2-Hydroxymuconate <=> gamma-Oxalocrotonate (R03966, EC 5.3.2.6). Catalysed by 4-oxalocrotonate tautomerase: KY5_6511, KY5_7332c.
- 3-Oxoadipyl-CoA => Succinyl-CoA + Acetyl-CoA. Succinyl-CoA + Acetyl-CoA <=> CoA + 3-Oxoadipyl-CoA (R00829, EC 2.3.1.16). Catalysed by acetyl-CoA acyltransferase: KY5_1033c, KY5_2372c, KY5_2400c, KY5_6198c, KY5_7029.
- 3,4-Dihydroxybenzoate => 3-Carboxy-cis,cis-muconate. 3,4-Dihydroxybenzoate + Oxygen <=> 3-Carboxy-cis,cis-muconate (R01631, EC 1.13.11.3). Catalysed by protocatechuate 3,4-dioxygenase, alpha subunit: KY5_7041c; protocatechuate 3,4-dioxygenase, beta subunit: KY5_7042c.
- 3-Carboxy-cis,cis-muconate => 2-Carboxy-2,5-dihydro-5-oxofuran-2-acetate. 2-Carboxy-2,5-dihydro-5-oxofuran-2-acetate <=> 3-Carboxy-cis,cis-muconate (R03307, EC 5.5.1.2). Catalysed by 3-carboxy-cis,cis-muconate cycloisomerase: KY5_7040c.
- 2-Carboxy-2,5-dihydro-5-oxofuran-2-acetate <=> 2-Oxo-2,3-dihydrofuran-5-acetate. 2-Carboxy-2,5-dihydro-5-oxofuran-2-acetate <=> 2-Oxo-2,3-dihydrofuran-5-acetate + CO2 (R03470, EC 4.1.1.44). Catalysed by 3-oxoadipate enol-lactonase / 4-carboxymuconolactone decarboxylase: KY5_6653, KY5_7039c.
- Parapyruvate => Pyruvate. Parapyruvate <=> 2 Pyruvate (R00008, EC 4.1.3.17). Catalysed by 4-hydroxy-4-methyl-2-oxoglutarate aldolase: KY5_8069c.
- 4-Hydroxybenzoate <=> 3,4-Dihydroxybenzoate. 4-Hydroxybenzoate + Oxygen + NADPH + H+ <=> 3,4-Dihydroxybenzoate + NADP+ + H2O (R01298, EC 1.14.13.2). Catalysed by p-hydroxybenzoate 3-monooxygenase: KY5_3283c.
- 3-Hydroxypimeloyl-CoA => 3-Oxopimeloyl-CoA. 3-Hydroxypimeloyl-CoA + NAD+ <=> 3-Oxopimeloyl-CoA + NADH + H+ (R05305, EC 1.1.1.35). Catalysed by 3-hydroxyacyl-CoA dehydrogenase / enoyl-CoA hydratase / 3-hydroxybutyryl-CoA epimerase: KY5_7098.
- 3-Oxopimeloyl-CoA => Glutaryl-CoA. 3-Oxopimeloyl-CoA + CoA <=> Glutaryl-CoA + Acetyl-CoA (R05586, EC 2.3.1.16). Catalysed by acetyl-CoA acyltransferase: KY5_1033c, KY5_2372c, KY5_2400c, KY5_6198c, KY5_7029.
- Glutaryl-CoA => Crotonoyl-CoA. Glutaryl-CoA + Electron-transferring flavoprotein <=> Crotonoyl-CoA + Reduced electron-transferring flavoprotein + CO2 (R02488, EC 1.3.8.6). Catalysed by glutaryl-CoA dehydrogenase: KY5_1637c.
- Crotonoyl-CoA => (S)-3-Hydroxybutanoyl-CoA. (S)-3-Hydroxybutanoyl-CoA <=> Crotonoyl-CoA + H2O (R03026, EC 4.2.1.17). Catalysed by enoyl-CoA hydratase: KY5_5599; 3-hydroxyacyl-CoA dehydrogenase / enoyl-CoA hydratase / 3-hydroxybutyryl-CoA epimerase: KY5_7098.
- (S)-3-Hydroxybutanoyl-CoA => Acetoacetyl-CoA. (S)-3-Hydroxybutanoyl-CoA + NADP+ <=> Acetoacetyl-CoA + NADPH + H+ (R01976, EC 1.1.1.157). Catalysed by 3-hydroxybutyryl-CoA dehydrogenase: KY5_1386, KY5_4117, KY5_5502, KY5_6789c, KY5_7819c.
- Acetoacetyl-CoA => Acetyl-CoA. 2 Acetyl-CoA <=> CoA + Acetoacetyl-CoA (R00238, EC 2.3.1.16, 2.3.1.9). Catalysed by acetyl-CoA C-acetyltransferase: KY5_2400c, KY5_7029, KY5_3277, KY5_4612, KY5_5517, KY5_7097, KY5_7681; acetyl-CoA acyltransferase: KY5_1033c, KY5_2372c, KY5_2400c, KY5_6198c, KY5_7029.
- 4-Carboxy-4-hydroxy-2-oxoadipate <=> Oxaloacetate + Pyruvate (R00350, EC 4.1.3.17). Catalysed by 4-hydroxy-4-methyl-2-oxoglutarate aldolase: KY5_8069c.
- 3-Sulfocatechol => 2-Hydroxymuconate. 3-Sulfocatechol + Oxygen + H2O <=> 2-Hydroxymuconate + Sulfite (R07795, EC 1.13.11.2). Catalysed by catechol 2,3-dioxygenase: KY5_7348c.
